One subsystem of Haecon_GEMv04 (haecon-GEM), a genome-scale metabolic model of Haemonchus contortus: 5 reactions and 2 genes.

1. Phenylalanine Transaminase, Mitochondrial, EC 2.6.1.58
   AKG + phenylalanine ⇌ glutamate + phenylpyruvate  (mitochondria)
   Genes: V3C99_004410 or V3C99_009466

2. Formation of Phenyl-Lactate, EC 1.1.1.28
   NAD+ + Phenyllactate ⇌ H+ + NADH + phenylpyruvate  (cytosol)

3. Hydroxylation of 3- (3-Hydroxyphenyl)Propionate, EC 3.1.1.4
   H+ + NADPH + O2 + 3-(3-Hydroxy-Phenyl)Propionate → H2O + NADP+ + 3-(3-Hydroxy-Phenyl)Propionate Hydroxy Derivative  (cytosol)
   Evidence: PMID 11375750

4. Glucuronidation of 3- (3-Hydroxyphenyl)Propionate Hydroxy Derivative
   UDP-glucuronate + 3-(3-Hydroxy-Phenyl)Propionate Hydroxy Derivative → H+ + UDP + 3-(3-Hydroxy-Phenyl)Propionate Hydroxy Derivative Glucuronide  (cytosol)
   Evidence: PMID 11375750

5. Phenylacetate Coenzyme A Ligase, Mitochondrial
   ATP + CoA + phenylacetate → AMP + PPi + phenylacetyl-CoA  (mitochondria)

Subsystem: Phenylalanine metabolism